L-tryptophan biosynthesis in Actinacidiphila guanduensis

Class: Amino-acid biosynthesis. Proteins placed by automatic annotation (unreviewed entries).

Sub-pathway: L-tryptophan from chorismate
Step 1 of 5: anthranilate synthase (EC 4.1.3.27). Genes: trpE (SAMN05216259_105338, A0A1H0DSY2)
  chorismate + L-glutamine = anthranilate + pyruvate + L-glutamate + H(+) [RHEA:21732]
Step 2 of 5: anthranilate phosphoribosyltransferase (EC 2.4.2.18). Genes: trpD (SAMN05216259_105231, A0A1H0DHU0)
  N-(5-phospho-beta-D-ribosyl)anthranilate + diphosphate = 5-phospho-alpha-D-ribose 1-diphosphate + anthranilate [RHEA:11768]
Step 3 of 5: phosphoribosylanthranilate isomerase (EC 5.3.1.24); 1-(5-phosphoribosyl)-5-[(5-phosphoribosylamino)methylideneamino]imidazole-4-carboxamide isomerase (EC 5.3.1.16). Genes: priA (SAMN05216259_105329, A0A1H0DSD9)
  N-(5-phospho-beta-D-ribosyl)anthranilate = 1-(2-carboxyphenylamino)-1-deoxy-D-ribulose 5-phosphate [RHEA:21540]
  1-(5-phospho-beta-D-ribosyl)-5-[(5-phospho-beta-D-ribosylamino)methylideneamino]imidazole-4-carboxamide = 5-[(5-phospho-1-deoxy-D-ribulos-1-ylimino)methylamino]-1-(5-phospho-beta-D-ribosyl)imidazole-4-carboxamide [RHEA:15469]
Step 4 of 5: indole-3-glycerol-phosphate synthase (EC 4.1.1.48). Genes: trpC (SAMN05216259_105343, A0A1H0DT30)
  1-(2-carboxyphenylamino)-1-deoxy-D-ribulose 5-phosphate + H(+) = (1S,2R)-1-C-(indol-3-yl)glycerol 3-phosphate + CO2 + H2O [RHEA:23476]
Step 5 of 5: tryptophan synthase (EC 4.2.1.20). Genes: trpB (SAMN05216259_105344, A0A1H0DT28), trpA (SAMN05216259_105345, A0A1H0DTH2)
  (1S,2R)-1-C-(indol-3-yl)glycerol 3-phosphate + L-serine = D-glyceraldehyde 3-phosphate + L-tryptophan + H2O [RHEA:10532]
